Photosynthesis > photorespiration > glycine decarboxylase complex > aminomethyltransferase component T-protein
Phyllostachys edulis, MapMan bin assignment (PLAZA 5.0)

Identifier: 1.3.4.2
Parent bin: Photosynthesis > photorespiration > glycine decarboxylase complex

Genes assigned to this bin (4):
- PH02Gene01839
- PH02Gene16424
- PH02Gene48525
- PH02Gene48673
